One subsystem of KBase model GCF_001477655.1, a genome-scale metabolic model of Methanobrevibacter millerae: 3 reactions and 1 gene.
The model file names no subsystems; reactions are grouped by the subsystem or pathway that their identifiers have in BiGG, VMH, KEGG or MetaCyc, so a group may be only a fragment of its pathway.

1. L-Isoleucine:2-oxoglutarate aminotransferase, EC 2.6.1.42
   2-Oxoglutarate + L-Isoleucine <-> L-Glutamate + 3MOP  (cytosol)
   Genes: ilvE

2. L-Valine:2-oxoglutarate aminotransferase, EC 2.6.1.42, 2.6.1.6
   2-Oxoglutarate + L-Valine <-> L-Glutamate + 3-Methyl-2-oxobutanoate  (cytosol)
   Genes: ilvE

3. L-Leucine:2-oxoglutarate aminotransferase, EC 2.6.1.42, 2.6.1.6, 2.6.1.67
   2-Oxoglutarate + L-Leucine <-> L-Glutamate + 4MOP  (cytosol)
   Genes: ilvE

Subsystem: Valine, leucine and isoleucine degradation